Aromatic Compound degradation in Geopsychrobacter electrodiphilus DSM 16401
Subsystem of EMBL GEMs Geopsychrobacter electrodiphilus DSM 16401, a genome-scale metabolic model of Geopsychrobacter electrodiphilus DSM 16401. It holds 12 reactions and 23 genes.
The model file names no subsystems; reactions are grouped by the subsystem or pathway that their identifiers have in BiGG, VMH, KEGG or MetaCyc, so a group may be only a fragment of its pathway.

- NAD+ + 3-Hydroxypimelyl-CoA ⇌ H+ + NADH + 3-Oxopimeloyl-CoA in the cytosol. 3-hydroxypimeloyl-CoA dehydrogenase (EC 1.1.1.35), encoded by WP_020677259.1 or WP_020677769.1 or WP_020678320.1.
- CoA + 3-Oxopimeloyl-CoA ⇌ Acetyl-CoA + 5 H+ + Glutaryl-CoA in the cytosol. Oxopimelylcoa:glutarylcoa acyltransferase (EC 2.3.1.16), encoded by WP_020676134.1.
- ATP + CoA + 4 H+ + Benzoate → AMP + Diphosphate + Benzoyl-CoA in the cytosol. Benzoate CoA ligase (EC 6.2.1.25), encoded by WP_020678311.1.
- 6 H+ [periplasm] + Benzoyl-CoA [cytosol] + Ferredoxin (reduced form 4:2) [cytosol] ⇌ 4 H+ [cytosol] + Cyclohexa-1,5-dienecarbonyl-CoA [cytosol] + Ferredoxin (oxidized form 4:2) [cytosol]. BenzoylCoA reductase (Ech associated, periplasm) 6 protons, encoded by (WP_020674895.1 and WP_020674896.1 and WP_020674897.1 and WP_020674898.1 and WP_020674899.1 and WP_020674901.1 and WP_020678298.1 and WP_020678300.1 and WP_020678302.1 and WP_020678303.1 and WP_026362516.1 and WP_033423262.1 and WP_083928930.1) or (WP_020674895.1 and WP_020674896.1 and WP_020674897.1 and WP_020674898.1 and WP_020674899.1 and WP_020678298.1 and WP_020678300.1 and WP_020678302.1 and WP_020678303.1 and WP_026362516.1 and WP_033423262.1 and WP_083928930.1 and WP_083928933.1).
- H2O + Cyclohexa-1,5-dienecarbonyl-CoA ⇌ 6-Hydroxycyclohex-1-ene-1-carboxyl-CoA in the cytosol. Cyclohexa-1,5-dienecarbonyl-CoA hydro-lyase (EC 4.2.1.100), encoded by WP_020678313.1.
- NAD+ + 6-Hydroxycyclohex-1-ene-1-carboxyl-CoA ⇌ 5 H+ + NADH + 6-oxocyclohex-1-ene-1-carboxyl-CoA in the cytosol. 6-hydroxycyclohex-1-ene-1-carbonyl CoA dehydrogenase (EC 1.1.1.368), encoded by WP_020678315.1.
- CoA + 4 H+ + O-Succinylbenzoyl-CoA ⇌ Succinyl-CoA + Benzoyl-CoA in the cytosol. Benzoylsuccinyl-CoA thiolase, no gene assigned.
- 4 H+ + Succinyl-CoA + Benzoate ⇌ Succinate + Benzoyl-CoA in the cytosol. Succinyl:benzoate CoA transferase, encoded by WP_020678309.1.
- 4-Hydroxybenzoate + Succinyl-CoA ⇌ Succinate + 4 hydroxybenoyl CoA in the cytosol. Succinyl:4-hydroxybenzoate CoA transferase, encoded by WP_020678309.1.
- 4-Hydroxybenzoate + ATP + CoA → AMP + Diphosphate + 4 hydroxybenoyl CoA in the cytosol. 4-hydroxybenzoate--coenzyme A ligase (EC 6.2.1.27), encoded by WP_020678311.1.
- 3-Hydroxypimelyl-CoA → 4 H+ + 2 H2O + 6-oxocyclohex-1-ene-1-carboxyl-CoA in the cytosol. 6-oxo-cyclohex-1-ene-carbonyl-CoA hydrolase (EC 3.7.1.21), encoded by WP_020678314.1.
- Menaquinone 8 [cytosol] + 4-Hydroxy-benzyl alcohol [periplasm] → Menaquinol 8 [cytosol] + 4-Hydroxybenzaldehyde [periplasm]. P-cresol methylhydroxylase / 4-hydroxybenzyl alcohol dehydrogenase(membrane bound, enzyme), no gene assigned.

Genes: WP_020677259.1, WP_020677769.1, WP_020678320.1, WP_020678311.1, WP_020674895.1, WP_020674896.1, WP_020674897.1, WP_020674898.1, WP_020674899.1, WP_020674901.1, WP_020678298.1, WP_020678300.1, WP_020678302.1, WP_020678303.1, WP_026362516.1, WP_033423262.1, WP_083928930.1, WP_083928933.1, WP_020678313.1, WP_020678315.1, WP_020678314.1, WP_020676134.1, WP_020678309.1